Oxidative Phosphorylation in Rhodopirellula baltica SH 1
Subsystem of EMBL GEMs Rhodopirellula baltica SH 1, a genome-scale metabolic model of Rhodopirellula baltica SH 1. It holds 20 reactions and 27 genes.
The model file names no subsystems; reactions are grouped by the subsystem or pathway that their identifiers have in BiGG, VMH, KEGG or MetaCyc, so a group may be only a fragment of its pathway.

reaction | equation | compartment | EC | gene rule | PMID
Cytochrome c oxidase, synechocystis (2 protons) | 4 H+ [cytosol] + 0.5 O2 [periplasm] + 2 Ferrocytochrome c6 [periplasm] → 2 H+ [periplasm] + H2O [periplasm] + 2 Ferricytochrome c6 [periplasm] | several | - | - | -
Glycerol-3-phosphate dehydrogenase (ubiquinone-8) | Glycerol 3-phosphate + Ubiquinone-8 → Dihydroxyacetone phosphate + Ubiquinol-8 | cytosol | - | NP_866496.1 | -
Glucose dehydrogenase (ubiquinone-8 as acceptor) (periplasm) | Ubiquinone-8 [cytosol] + D-Glucose [periplasm] + H2O [periplasm] → Ubiquinol-8 [cytosol] + D-Gluconate [periplasm] + H+ [periplasm] | several | - | NP_865936.1 or NP_866010.1 or NP_869260.1 | -
L-Lactate dehydrogenase (ubiquinone) | L-Lactate + Ubiquinone-8 → Pyruvate + Ubiquinol-8 | cytosol | 1.1.2.3 | NP_867921.1 and NP_867922.1 and NP_867923.1 | -
NADH dehydrogenase (ubiquinone-8 ) | H+ + NADH + Ubiquinone-8 → NAD+ + Ubiquinol-8 | cytosol | - | NP_866882.1 | -
NADPH Quinone Reductase (Ubiquinone-8) | H+ + NADPH + Ubiquinone-8 → NADP+ + Ubiquinol-8 | cytosol | - | NP_870260.1 | -
NAD transhydrogenase | NAD+ + NADPH → NADH + NADP+ | cytosol | 1.6.1.3 | NP_866853.1 or (NP_870422.1 and NP_870424.1) or (NP_870422.1 and NP_870423.1 and NP_870424.1) | -
QRr | H+ + NADPH + Ubiquinone → NADP+ + Ubiquinol | cytosol | - | NP_865662.1 | -
Succinate dehyrdogenase | FADH2 + Ubiquinone-8 → FAD + Ubiquinol-8 | cytosol | - | NP_869483.1 and NP_869484.1 and NP_869485.1 | -
NAD(P) transhydrogenase | NADH [cytosol] + NADP+ [cytosol] + 2 H+ [extracellular space] → 2 H+ [cytosol] + NAD+ [cytosol] + NADPH [cytosol] | several | 1.6.1.1 | NP_870422.1 and NP_870424.1 | -
NAD(P) transhydrogenase (periplasm) | NADH [cytosol] + NADP+ [cytosol] + 2 H+ [periplasm] → 2 H+ [cytosol] + NAD+ [cytosol] + NADPH [cytosol] | several | 1.6.1.1 | NP_870422.1 and NP_870424.1 | -
Thioredoxin reductase (NADPH) | H+ + NADPH + Oxidized thioredoxin → NADP+ + Reduced thioredoxin | cytosol | 1.8.1.9 | NP_864441.1 or NP_866893.1 or NP_867705.1 or NP_868662.1 or (NP_864662.1 and NP_867705.1) or (NP_867222.1 and NP_867705.1) | -
Thiosulfate Dehydrogenase ubiquinone 8  periplasm | Ubiquinol-8 [cytosol] + 2 H+ [periplasm] + Thiosulfate [periplasm] → 2 H+ [cytosol] + Ubiquinone-8 [cytosol] + Hydrogen sulfide [periplasm] + Sulfite [periplasm] | several | - | - | -
Cytochrome oxidase bd (menaquinol-8: 2 protons) (periplasm) | 2 H+ [cytosol] + Menaquinol 8 [cytosol] + 0.5 O2 [cytosol] → H2O [cytosol] + Menaquinone 8 [cytosol] + 2 H+ [periplasm] | several | - | NP_864236.1 and NP_869127.1 and NP_869128.1 and NP_869661.1 | -
Glycerol-3-phosphate dehydrogenase (menaquinone-8) | Glycerol 3-phosphate + Menaquinone 8 → Dihydroxyacetone phosphate + Menaquinol 8 | cytosol | - | NP_866496.1 | -
L-Lactate dehydrogenase (menaquinone) | L-Lactate + Menaquinone 8 → Menaquinol 8 + Pyruvate | cytosol | 1.1.2.3 | NP_867921.1 and NP_867922.1 and NP_867923.1 | -
NADH dehydrogenase (menaquinone-8 & 0 protons) | H+ + Menaquinone 8 + NADH → Menaquinol 8 + NAD+ | cytosol | - | NP_866882.1 | -
Glycerol-3-phosphate dehydrogenase (demethylmenaquinone-8) | 2-Demethylmenaquinone 8 + Glycerol 3-phosphate → 2-Demethylmenaquinol 8 + Dihydroxyacetone phosphate | cytosol | 1.1.99.5 | NP_866496.1 | -
Trimethylamine N-oxide reductase (demethylmenaquinol 8) | 2-Demethylmenaquinol 8 [cytosol] + H+ [extracellular space] + Trimethylamine N-oxide [extracellular space] → 2-Demethylmenaquinone 8 [cytosol] + H2O [extracellular space] + Trimethylamine [extracellular space] | several | - | - | -
NADH dehydrogenase (demethylmenaquinone-8 & 0 protons) | 2-Demethylmenaquinone 8 + H+ + NADH → 2-Demethylmenaquinol 8 + NAD+ | cytosol | - | NP_866882.1 | -